# Starch and sucrose metabolism - Exiguobacterium sp. U13-1
KEGG pathway exu00500
Organism: Exiguobacterium sp. U13-1 (Prokaryotes > Bacteria > Bacilli > Exiguobacterium)
Projected from a reference pathway through KEGG orthologs, so not all of it need apply to this organism.
Class: Metabolism > Carbohydrate metabolism

Glycogen biosynthesis, glucose-1P => glycogen/starch (module M00854, complete in this genome)
(1) D-Glucose 1-phosphate => UDP-glucose. UTP + D-Glucose 1-phosphate <=> Diphosphate + UDP-glucose (R00289, EC 2.7.7.9). Catalysed by UTP--glucose-1-phosphate uridylyltransferase: ESP131_00065, ESP131_09265.
(2) UDP-glucose => Amylose. Reaction R00292. No gene is listed for this step.
(3) From the substrate of step 1: D-Glucose 1-phosphate => ADP-glucose. ATP + D-Glucose 1-phosphate <=> Diphosphate + ADP-glucose (R00948, EC 2.7.7.27). Catalysed by glucose-1-phosphate adenylyltransferase: ESP131_05990, ESP131_05995.
(4) ADP-glucose => Amylose. ADP-glucose + Amylose <=> ADP + Amylose (R02421, EC 2.4.1.21). Catalysed by starch synthase: ESP131_06000.
(5) Amylose <=> Starch (R02110, EC 2.4.1.18). Catalysed by 1,4-alpha-glucan branching enzyme: ESP131_06945.

Glycogen degradation, glycogen => glucose-6P (module M00855, partly present)
(1) Starch => D-Glucose 1-phosphate. Starch + Orthophosphate <=> Amylose + D-Glucose 1-phosphate (R02111, EC 2.4.1.1). Catalysed by glycogen phosphorylase: ESP131_06005; pullulanase: ESP131_01220, ESP131_14625, ESP131_06680.
(2) D-Glucose 1-phosphate <=> D-Glucose 6-phosphate (R08639, EC 5.4.2.2). Catalysed by phosphoglucomutase: ESP131_06015.

Further reactions
* D-Glucose => D-Glucose 6-phosphate. ATP + D-Glucose <=> ADP + D-Glucose 6-phosphate (R00299, EC 2.7.1.2). Catalysed by glucokinase: ESP131_06985.
* beta-D-Glucose 1-phosphate <=> D-Glucose 6-phosphate (R11310, EC 5.4.2.6). Catalysed by beta-phosphoglucomutase: ESP131_15685.
* D-Glucose 6-phosphate <=> D-Fructose 6-phosphate (R00771, EC 5.3.1.9). Catalysed by glucose-6-phosphate isomerase: ESP131_14750.
* alpha,alpha'-Trehalose 6-phosphate => D-Glucose + D-Glucose 6-phosphate. H2O + alpha,alpha'-Trehalose 6-phosphate <=> D-Glucose + D-Glucose 6-phosphate (R00837, EC 3.2.1.93). Catalysed by trehalose-6-phosphate hydrolase: ESP131_00435.
* alpha,alpha-Trehalose => alpha,alpha'-Trehalose 6-phosphate. alpha,alpha-Trehalose + Protein N(pi)-phospho-L-histidine <=> alpha,alpha'-Trehalose 6-phosphate + Protein histidine (R02780, EC 2.7.1.201). Catalysed by sugar PTS system EIIA component: ESP131_15780; trehalose PTS system EIIBC or EIIBCA component: ESP131_00430.
* Cellobiose => D-Glucose. Cellobiose + H2O <=> 2 D-Glucose (R00306, EC 3.2.1.21). Catalysed by beta-glucosidase: ESP131_02005; beta-glucosidase: ESP131_04125.
* Cellobiose => 6-Phospho-beta-D-glucosyl-(1,4)-D-glucose. Protein N(pi)-phospho-L-histidine + Cellobiose <=> Protein histidine + 6-Phospho-beta-D-glucosyl-(1,4)-D-glucose (R11172, EC 2.7.1.205). Catalysed by cellobiose PTS system EIIA component: ESP131_00575; cellobiose PTS system EIIB component: ESP131_00570; cellobiose PTS system EIIC component: ESP131_00560.
* 6-Phospho-beta-D-glucosyl-(1,4)-D-glucose => D-Glucose 6-phosphate + D-Glucose. 6-Phospho-beta-D-glucosyl-(1,4)-D-glucose + H2O <=> D-Glucose + D-Glucose 6-phosphate (R00839, EC 3.2.1.86). Catalysed by 6-phospho-beta-glucosidase: ESP131_00565, ESP131_11330, ESP131_11495.
* Cellodextrin => Cellobiose + D-Glucose. Cellodextrin + (n-2) H2O <=> (n-2) D-Glucose + Cellobiose (R02887, EC 3.2.1.21). Catalysed by beta-glucosidase: ESP131_02005; beta-glucosidase: ESP131_04125.
* Starch <=> Dextrin + Maltose (R02112, EC 3.2.1.1, 3.2.1.133). Catalysed by alpha-amylase: ESP131_06900, ESP131_07500; cyclomaltodextrinase / maltogenic alpha-amylase / neopullulanase: ESP131_06375, ESP131_11755, ESP131_06395.
* Maltose => D-Glucose. Maltose + H2O <=> 2 D-Glucose (R00028, EC 3.2.1.20). Catalysed by alpha-glucosidase: ESP131_03795.
* Maltose => D-Glucose + beta-D-Glucose 1-phosphate. Maltose + Orthophosphate <=> D-Glucose + beta-D-Glucose 1-phosphate (R01555, EC 2.4.1.8). Catalysed by maltose phosphorylase: ESP131_06405.
* Maltose => Maltose 6'-phosphate. Protein N(pi)-phospho-L-histidine + Maltose <=> Protein histidine + Maltose 6'-phosphate (R04111, EC 2.7.1.208). Catalysed by sugar PTS system EIIA component: ESP131_15780; maltose PTS system EIICB or EIICBA component: ESP131_01505.
* Maltose 6'-phosphate => Maltose. Maltose 6'-phosphate + H2O <=> Maltose + Orthophosphate (R10486, EC 3.1.3.90). Catalysed by maltose 6'-phosphate phosphatase: ESP131_01510, ESP131_10365.
* Dextrin => D-Glucose. Dextrin + H2O <=> D-Glucose + Dextrin (R01791, EC 3.2.1.10). Catalysed by oligo-1,6-glucosidase: ESP131_15990, ESP131_12010.
* Cyclomaltodextrin => Maltodextrin. Cyclomaltodextrin + H2O <=> Maltodextrin (R03122, EC 3.2.1.54). Catalysed by cyclomaltodextrinase / maltogenic alpha-amylase / neopullulanase: ESP131_06375, ESP131_11755, ESP131_06395.
* Maltodextrin => Maltose. Maltodextrin + H2O <=> Maltose (R11262, EC 3.2.1.1, 3.2.1.133). Catalysed by alpha-amylase: ESP131_06900, ESP131_07500; cyclomaltodextrinase / maltogenic alpha-amylase / neopullulanase: ESP131_06375, ESP131_11755, ESP131_06395.
* Sucrose => D-Glucose + D-Fructose. Sucrose + H2O <=> D-Fructose + D-Glucose (R00801, EC 3.2.1.10, 3.2.1.20, 3.2.1.26). Catalysed by oligo-1,6-glucosidase: ESP131_15990, ESP131_12010; alpha-glucosidase: ESP131_03795; beta-fructofuranosidase: ESP131_06180.
* D-Fructose => D-Fructose 6-phosphate. ATP + D-Fructose <=> ADP + D-Fructose 6-phosphate (R00760, EC 2.7.1.4). Catalysed by fructokinase: ESP131_01525.
* Sucrose => Sucrose 6-phosphate. Sucrose + Protein N(pi)-phospho-L-histidine <=> Sucrose 6-phosphate + Protein histidine (R00811, EC 2.7.1.211). Catalysed by sucrose PTS system EIIBCA or EIIBC component: ESP131_09005, ESP131_01515.
* Sucrose 6-phosphate => D-Fructose + D-Glucose 6-phosphate. Sucrose 6-phosphate + H2O <=> D-Fructose + D-Glucose 6-phosphate (R03921, EC 3.2.1.26). Catalysed by beta-fructofuranosidase: ESP131_06180.
* Isomaltose => D-Glucose. Isomaltose + H2O <=> alpha-D-Glucose + D-Glucose (R01718, EC 3.2.1.10). Catalysed by oligo-1,6-glucosidase: ESP131_15990, ESP131_12010.
* beta-D-Glucoside => D-Glucose. beta-D-Glucoside + H2O <=> D-Glucose + ROH (R03527, EC 3.2.1.21). Catalysed by beta-glucosidase: ESP131_02005; beta-glucosidase: ESP131_04125.

Modules complete in this genome
* Glycogen biosynthesis, glucose-1P => glycogen/starch (M00854)
